A KEGG organism pathway
Organism: Ruegeria sp. THAF33 (Prokaryotes > Bacteria > Alphaproteobacteria > Ruegeria)
Derived from the reference map by orthology, which does not show that the pathway is active here.

Reactions
  UDP-N-acetyl-alpha-D-glucosamine => UDP-N-acetyl-3-(1-carboxyvinyl)-D-glucosamine. Phosphoenolpyruvate + UDP-N-acetyl-alpha-D-glucosamine <=> UDP-N-acetyl-3-(1-carboxyvinyl)-D-glucosamine + Orthophosphate (R00660, EC 2.5.1.7). Catalysed by UDP-N-acetylglucosamine 1-carboxyvinyltransferase: murA (FIU92_12320).
  UDP-N-acetyl-3-(1-carboxyvinyl)-D-glucosamine => UDP-N-acetylmuramate. UDP-N-acetylmuramate + NAD+ <=> UDP-N-acetyl-3-(1-carboxyvinyl)-D-glucosamine + NADH + H+ (R03191, EC 1.3.1.98). Catalysed by UDP-N-acetylmuramate dehydrogenase: murB (FIU92_11360).
  UDP-N-acetylmuramate => UDP-N-acetylmuramoyl-L-alanine. ATP + UDP-N-acetylmuramate + L-Alanine <=> ADP + Orthophosphate + UDP-N-acetylmuramoyl-L-alanine (R03193, EC 6.3.2.8). Catalysed by UDP-N-acetylmuramate--alanine ligase: murC (FIU92_11380).
  UDP-N-acetylmuramoyl-L-alanine => UDP-N-acetylmuramoyl-L-alanyl-D-glutamate. ATP + UDP-N-acetylmuramoyl-L-alanine + D-Glutamate <=> ADP + Orthophosphate + UDP-N-acetylmuramoyl-L-alanyl-D-glutamate (R02783, EC 6.3.2.9). Catalysed by UDP-N-acetylmuramoylalanine--D-glutamate ligase: murD (FIU92_11410).
  UDP-N-acetylmuramoyl-L-alanyl-gamma-D-glutamyl-L-lysine + D-Alanyl-D-alanine => UDPMurNAc(oyl-L-Ala-D-gamma-Glu-L-Lys-D-Ala-D-Ala). ATP + UDP-N-acetylmuramoyl-L-alanyl-gamma-D-glutamyl-L-lysine + D-Alanyl-D-alanine <=> ADP + Orthophosphate + UDPMurNAc(oyl-L-Ala-D-gamma-Glu-L-Lys-D-Ala-D-Ala) (R04573, EC 6.3.2.10). Catalysed by UDP-N-acetylmuramoyl-tripeptide--D-alanyl-D-alanine ligase: murF (FIU92_11425).
  UDPMurNAc(oyl-L-Ala-D-gamma-Glu-L-Lys-D-Ala-D-Ala) + di-trans,poly-cis-Undecaprenyl phosphate => MurAc(oyl-L-Ala-D-gamma-Glu-L-Lys-D-Ala-D-Ala)-diphospho-undecaprenol. UDPMurNAc(oyl-L-Ala-D-gamma-Glu-L-Lys-D-Ala-D-Ala) + di-trans,poly-cis-Undecaprenyl phosphate <=> UMP + MurAc(oyl-L-Ala-D-gamma-Glu-L-Lys-D-Ala-D-Ala)-diphospho-undecaprenol (R05629, EC 2.7.8.13). Catalysed by phospho-N-acetylmuramoyl-pentapeptide-transferase: mraY (FIU92_11420).
  MurAc(oyl-L-Ala-D-gamma-Glu-L-Lys-D-Ala-D-Ala)-diphospho-undecaprenol => Undecaprenyl-diphospho-N-acetylmuramoyl-(N-acetylglucosamine)-L-alanyl-gamma-D-glutamyl-L-lysyl-D-alanyl-D-alanine. MurAc(oyl-L-Ala-D-gamma-Glu-L-Lys-D-Ala-D-Ala)-diphospho-undecaprenol + UDP-N-acetyl-alpha-D-glucosamine <=> Undecaprenyl-diphospho-N-acetylmuramoyl-(N-acetylglucosamine)-L-alanyl-gamma-D-glutamyl-L-lysyl-D-alanyl-D-alanine + UDP (R05662, EC 2.4.1.227). Catalysed by UDP-N-acetylglucosamine--N-acetylmuramyl-(pentapeptide) pyrophosphoryl-undecaprenol N-acetylglucosamine transferase: murG (FIU92_11385).
  UDP-N-acetylmuramoyl-L-alanyl-D-glutamate => UDP-N-acetylmuramoyl-L-alanyl-gamma-D-glutamyl-meso-2,6-diaminopimelate. ATP + UDP-N-acetylmuramoyl-L-alanyl-D-glutamate + meso-2,6-Diaminoheptanedioate <=> ADP + Orthophosphate + UDP-N-acetylmuramoyl-L-alanyl-gamma-D-glutamyl-meso-2,6-diaminopimelate (R02788, EC 6.3.2.13). Catalysed by UDP-N-acetylmuramoyl-L-alanyl-D-glutamate--2,6-diaminopimelate ligase: murE (FIU92_11430).
  UDP-N-acetylmuramoyl-L-alanyl-gamma-D-glutamyl-meso-2,6-diaminopimelate + D-Alanyl-D-alanine => UDP-N-acetylmuramoyl-L-alanyl-D-glutamyl-6-carboxy-L-lysyl-D-alanyl-D-alanine. ATP + UDP-N-acetylmuramoyl-L-alanyl-gamma-D-glutamyl-meso-2,6-diaminopimelate + D-Alanyl-D-alanine <=> ADP + Orthophosphate + UDP-N-acetylmuramoyl-L-alanyl-D-glutamyl-6-carboxy-L-lysyl-D-alanyl-D-alanine (R04617, EC 6.3.2.10). Catalysed by UDP-N-acetylmuramoyl-tripeptide--D-alanyl-D-alanine ligase: murF.
  UDP-N-acetylmuramoyl-L-alanyl-D-glutamyl-6-carboxy-L-lysyl-D-alanyl-D-alanine + di-trans,poly-cis-Undecaprenyl phosphate => Undecaprenyl-diphospho-N-acetylmuramoyl-L-alanyl-D-glutamyl-meso-2,6-diaminopimeloyl-D-alanyl-D-alanine. UDP-N-acetylmuramoyl-L-alanyl-D-glutamyl-6-carboxy-L-lysyl-D-alanyl-D-alanine + di-trans,poly-cis-Undecaprenyl phosphate <=> UMP + Undecaprenyl-diphospho-N-acetylmuramoyl-L-alanyl-D-glutamyl-meso-2,6-diaminopimeloyl-D-alanyl-D-alanine (R05630, EC 2.7.8.13). Catalysed by phospho-N-acetylmuramoyl-pentapeptide-transferase: mraY.
  Undecaprenyl-diphospho-N-acetylmuramoyl-L-alanyl-D-glutamyl-meso-2,6-diaminopimeloyl-D-alanyl-D-alanine => Undecaprenyl-diphospho-N-acetylmuramoyl-(N-acetylglucosamine)-L-alanyl-D-glutamyl-meso-2,6-diaminopimeloyl-D-alanyl-D-alanine. Undecaprenyl-diphospho-N-acetylmuramoyl-L-alanyl-D-glutamyl-meso-2,6-diaminopimeloyl-D-alanyl-D-alanine + UDP-N-acetyl-alpha-D-glucosamine <=> Undecaprenyl-diphospho-N-acetylmuramoyl-(N-acetylglucosamine)-L-alanyl-D-glutamyl-meso-2,6-diaminopimeloyl-D-alanyl-D-alanine + UDP (R05032, EC 2.4.1.227). Catalysed by UDP-N-acetylglucosamine--N-acetylmuramyl-(pentapeptide) pyrophosphoryl-undecaprenol N-acetylglucosamine transferase: murG.
  UDP-N-acetyl-3-(1-carboxyvinyl)-D-glucosamine => UDP-N-acetylmuramate. UDP-N-acetylmuramate + NADP+ <=> UDP-N-acetyl-3-(1-carboxyvinyl)-D-glucosamine + NADPH + H+ (R03192, EC 1.3.1.98). Catalysed by UDP-N-acetylmuramate dehydrogenase: murB.
  D-Alanine <=> D-Alanyl-D-alanine. ATP + 2 D-Alanine <=> ADP + Orthophosphate + D-Alanyl-D-alanine (R01150, EC 6.3.2.4). Catalysed by D-alanine-D-alanine ligase: ddlB (FIU92_11355).
  trans,trans-Farnesyl diphosphate => di-trans,poly-cis-Undecaprenyl diphosphate. trans,trans-Farnesyl diphosphate + 8 Isopentenyl diphosphate <=> di-trans,poly-cis-Undecaprenyl diphosphate + 8 Diphosphate (R06447, EC 2.5.1.31). Catalysed by undecaprenyl diphosphate synthase: uppS (FIU92_07275).
  di-trans,poly-cis-Undecaprenyl diphosphate => di-trans,poly-cis-Undecaprenyl phosphate. di-trans,poly-cis-Undecaprenyl diphosphate + H2O <=> di-trans,poly-cis-Undecaprenyl phosphate + Orthophosphate (R05627, EC 3.6.1.27). Catalysed by undecaprenyl-diphosphatase: uppP (FIU92_16715).

Other genes on the map
  pbpG1 (FIU92_16740): Penicillin-binding protein 2D [K03814; EC 2.4.99.28]
  mrcA (FIU92_09280): Penicillin-binding protein 1A [K05366; EC 2.4.99.28, 3.4.16.4]
  pbpF (FIU92_15625): Penicillin-binding protein 1F [K05367; EC 2.4.99.28]
  spoVD (FIU92_01600): Stage V sporulation protein D [K05515; EC 3.4.16.4]
  ftsI (FIU92_11435): Peptidoglycan synthase FtsI [K03587; EC 3.4.16.4]
  dacC (FIU92_10810): D-alanyl-D-alanine carboxypeptidase DacC precursor [K07258; EC 3.4.16.4]
  dacB (FIU92_13895): D-alanyl-D-alanine carboxypeptidase DacB precursor [K07259; EC 3.4.16.4, 3.4.21.-]

The pathway described above: Peptidoglycan biosynthesis - Ruegeria sp. THAF33
KEGG pathway rut00550
Class: Metabolism > Glycan biosynthesis and metabolism

Peptidoglycan is a macromolecule made of long aminosugar strands cross-linked by short peptides. It forms the cell wall in bacteria surrounding the cytoplasmic membrane. The glycan strands are typically comprised of repeating N-acetylglucosamine (GlcNAc) and N-acetylmuramic acid (MurNAc) disaccharides. Each MurNAc is linked to a peptide of three to five amino acid residues. Disaccharide subunits are first assembled on the cytoplasmic side of the bacterial membrane on a polyisoprenoid anchor (lipid I and II). Polymerization of disaccharide subunits by transglycosylases and cross-linking of glycan strands by transpeptidases occur on the other side of the membrane. Bacterial cell wall biosynthesis inhibitors form a major class of antibiotics.
